Central Metabolism in Thermodesulfobacterium hydrogeniphilum DSM 14290
Subsystem of EMBL GEMs Thermodesulfobacterium hydrogeniphilum DSM 14290, a genome-scale metabolic model of Thermodesulfobacterium hydrogeniphilum DSM 14290. It holds 4 reactions and 3 genes.
The model file names no subsystems; reactions are grouped by the subsystem or pathway that their identifiers have in BiGG, VMH, KEGG or MetaCyc, so a group may be only a fragment of its pathway.

1. Gamma-hydroxybutyrate dehydrogenase (NADPH), EC 1.1.1.-, 1.1.1.
   H+ + NADPH + Succinic semialdehyde <-> Gamma-hydroxybutyrate + NADP+  (cytosol)
   Genes: WP_038055442.1

2. Isobutyryl-CoA mutase, EC 5.4.99.13
   Butanoyl-CoA <-> Isobutyryl-CoA  (cytosol)

3. Inositol 2-dehydrogenase, EC 1.1.1.18
   Myo-Inositol + NAD+ -> H+ + NADH + 2-Inosose  (cytosol)
   Genes: WP_038054965.1

4. Pyruvate,phosphate dikinase., EC 2.7.9.1
   ATP + Phosphate + Pyruvate -> AMP + H+ + Phosphoenolpyruvate + Diphosphate  (cytosol)
   Genes: WP_038057251.1